AGORA2 Bifidobacterium longum subsp longum NCIMB8809: Fatty acid synthesis
Organism: Bifidobacterium longum subsp longum NCIMB8809
106 reactions and 6 genes.

- 10-methyl-3-oxo-undecanoyl-ACP + proton + Nicotinamide adenine dinucleotide phosphate - reduced ⇌ 10-methyl-3-hydroxy-undecanoyl-ACP + Nicotinamide adenine dinucleotide phosphate in the cytosol. 10-methyl-3-oxo-undecanoyl-ACPNADP+ oxidoreductase (EC 1.1.1.100), encoded by Bifidobacterium_longum_subsp_longum_NCIMB8809__.RAST.CDS.117. MetaNetX MNXR27696.
- 12-methyl-3-oxo-tridecanoyl-ACP + proton + Nicotinamide adenine dinucleotide phosphate - reduced ⇌ 12-methyl-3-hydroxy-tridecanoyl-ACP + Nicotinamide adenine dinucleotide phosphate in the cytosol. 12-methyl-3-oxo-tridecanoyl-ACPNADP+ oxidoreductase (EC 1.1.1.100), encoded by Bifidobacterium_longum_subsp_longum_NCIMB8809__.RAST.CDS.117. MetaNetX MNXR27700.
- 14-methyl-3-oxo-pentadecanoyl-ACP + proton + Nicotinamide adenine dinucleotide phosphate - reduced ⇌ 14-methyl-3-hydroxy-pentadecanoyl-ACP + Nicotinamide adenine dinucleotide phosphate in the cytosol. 14-methyl-3-oxo-pentadecanoyl-ACPNADP+ oxidoreductase (EC 1.1.1.100), encoded by Bifidobacterium_longum_subsp_longum_NCIMB8809__.RAST.CDS.117. MetaNetX MNXR27704.
- 4-methyl-3-oxo-pentanoyl-ACP + proton + Nicotinamide adenine dinucleotide phosphate - reduced ⇌ 4-methyl-3-hydroxy-pentanoyl-ACP + Nicotinamide adenine dinucleotide phosphate in the cytosol. 4-methyl-3-oxo-pentanoyl-ACPNADP+ oxidoreductase (EC 1.1.1.100), encoded by Bifidobacterium_longum_subsp_longum_NCIMB8809__.RAST.CDS.117. MetaNetX MNXR27684.
- 6-methyl-3-oxo-heptanoyl-ACP + proton + Nicotinamide adenine dinucleotide phosphate - reduced ⇌ 6-methyl-3-hydroxy-heptanoyl-ACP + Nicotinamide adenine dinucleotide phosphate in the cytosol. 6-methyl-3-oxo-heptanoyl-ACPNADP+ oxidoreductase (EC 1.1.1.100), encoded by Bifidobacterium_longum_subsp_longum_NCIMB8809__.RAST.CDS.117. MetaNetX MNXR27688.
- 8-methyl-3-oxo-nonanoyl-ACP + proton + Nicotinamide adenine dinucleotide phosphate - reduced ⇌ 8-methyl-3-hydroxy-nonanoyl-ACP + Nicotinamide adenine dinucleotide phosphate in the cytosol. 8-methyl-3-oxo-nonanoyl-ACPNADP+ oxidoreductase (EC 1.1.1.100), encoded by Bifidobacterium_longum_subsp_longum_NCIMB8809__.RAST.CDS.117. MetaNetX MNXR27692.
- 3-methylbutanoyl-ACP,isovaleryl-ACP + proton + Malonyl-[acyl-carrier protein] → 5-methyl-3-oxo-hexanoyl-ACP + acyl carrier protein + Carbon dioxide in the cytosol. 3-methylbutanoyl-ACPmalonyl-[acyl-carrier-protein] C-acyltransferase (decarboxylating) (EC 2.3.1.41), no gene assigned. MetaNetX MNXR47561.
- 5-methyl-3-oxo-hexanoyl-ACP + proton + Nicotinamide adenine dinucleotide phosphate - reduced ⇌ 5-methyl-3-hydroxy-hexanoyl-ACP + Nicotinamide adenine dinucleotide phosphate in the cytosol. 5-methyl-3-oxo-hexanoyl-ACPNADP+ oxidoreductase (EC 1.1.1.100), encoded by Bifidobacterium_longum_subsp_longum_NCIMB8809__.RAST.CDS.117. MetaNetX MNXR27659.
- 5-methyl-3-hydroxy-hexanoyl-ACP → 5-methyl-trans-hex-2-enoyl-ACP + Water in the cytosol. 5-methyl-3-hydroxy-hexanoyl-ACP hydro-lyase (EC 4.2.1.59), no gene assigned. MetaNetX MNXR27660.
- 5-methyl-trans-hex-2-enoyl-ACP + proton + Nicotinamide adenine dinucleotide - reduced → 5-methyl-hexanoyl-ACP + Nicotinamide adenine dinucleotide in the cytosol. 5-methyl-trans-hex-2-enoyl-ACPNAD+ oxidoreductase (A-specific) (EC 1.3.1.9), no gene assigned. MetaNetX MNXR27713.
- 5-methyl-hexanoyl-ACP + proton + Malonyl-[acyl-carrier protein] → 7-methyl-3-oxo-octanoyl-ACP + acyl carrier protein + Carbon dioxide in the cytosol. 5-methyl-hexanoyl-ACPmalonyl-[acyl-carrier-protein] C-acyltransferase (decarboxylating) (EC 2.3.1.41), no gene assigned. MetaNetX MNXR47562.
- 7-methyl-3-oxo-octanoyl-ACP + proton + Nicotinamide adenine dinucleotide phosphate - reduced ⇌ 7-methyl-3-hydroxy-octanoyl-ACP + Nicotinamide adenine dinucleotide phosphate in the cytosol. 7-methyl-3-oxo-octanoyl-ACPNADP+ oxidoreductase (EC 1.1.1.100), encoded by Bifidobacterium_longum_subsp_longum_NCIMB8809__.RAST.CDS.117. MetaNetX MNXR27663.
- 7-methyl-3-hydroxy-octanoyl-ACP → 7-methyl-trans-oct-2-enoyl-ACP + Water in the cytosol. 7-methyl-3-hydroxy-octanoyl-ACP hydro-lyase (EC 4.2.1.59), no gene assigned. MetaNetX MNXR27664.
- 7-methyl-trans-oct-2-enoyl-ACP + proton + Nicotinamide adenine dinucleotide - reduced → 7-methyl-octanoyl-ACP + Nicotinamide adenine dinucleotide in the cytosol. 7-methyl-trans-oct-2-enoyl-ACPNAD+ oxidoreductase (A-specific) (EC 1.3.1.9), no gene assigned. MetaNetX MNXR27714.
- 7-methyl-octanoyl-ACP + proton + Malonyl-[acyl-carrier protein] → 9-methyl-3-oxo-decanoyl-ACP + acyl carrier protein + Carbon dioxide in the cytosol. 7-methyl-octanoyl-ACPmalonyl-[acyl-carrier-protein] C-acyltransferase (decarboxylating) (EC 2.3.1.41), no gene assigned. MetaNetX MNXR47563.
- 9-methyl-3-oxo-decanoyl-ACP + proton + Nicotinamide adenine dinucleotide phosphate - reduced ⇌ 9-methyl-3-hydroxy-decanoyl-ACP + Nicotinamide adenine dinucleotide phosphate in the cytosol. 9-methyl-3-oxo-decanoyl-ACPNADP+ oxidoreductase (EC 1.1.1.100), encoded by Bifidobacterium_longum_subsp_longum_NCIMB8809__.RAST.CDS.117. MetaNetX MNXR27667.
- 9-methyl-3-hydroxy-decanoyl-ACP → 9-methyl-trans-dec-2-enoyl-ACP + Water in the cytosol. 9-methyl-3-hydroxy-decanoyl-ACP hydro-lyase (EC 4.2.1.59), no gene assigned. MetaNetX MNXR27668.
- 9-methyl-trans-dec-2-enoyl-ACP + proton + Nicotinamide adenine dinucleotide - reduced → 9-methyl-decanoyl-ACP + Nicotinamide adenine dinucleotide in the cytosol. 9-methyl-trans-dec-2-enoyl-ACPNAD+ oxidoreductase (A-specific) (EC 1.3.1.9), no gene assigned. MetaNetX MNXR27715.
- 9-methyl-decanoyl-ACP + proton + Malonyl-[acyl-carrier protein] → 11-methyl-3-oxo-dodecanoyl-ACP + acyl carrier protein + Carbon dioxide in the cytosol. 9-methyl-decanoyl-ACPmalonyl-[acyl-carrier-protein] C-acyltransferase (decarboxylating) (EC 2.3.1.41), no gene assigned. MetaNetX MNXR47564.
- 11-methyl-3-oxo-dodecanoyl-ACP + proton + Nicotinamide adenine dinucleotide phosphate - reduced ⇌ 11-methyl-3-hydroxy-dodecanoyl-ACP + Nicotinamide adenine dinucleotide phosphate in the cytosol. 11-methyl-3-oxo-dodecanoyl-ACPNADP+ oxidoreductase (EC 1.1.1.100), encoded by Bifidobacterium_longum_subsp_longum_NCIMB8809__.RAST.CDS.117. MetaNetX MNXR27671.
- 11-methyl-3-hydroxy-dodecanoyl-ACP → 11-methyl-trans-dodec-2-enoyl-ACP + Water in the cytosol. 11-methyl-3-hydroxy-dodecanoyl-ACP hydro-lyase (EC 4.2.1.59), no gene assigned. MetaNetX MNXR27672.
- 11-methyl-trans-dodec-2-enoyl-ACP + proton + Nicotinamide adenine dinucleotide - reduced → 11-methyl-dodecanoyl-ACP + Nicotinamide adenine dinucleotide in the cytosol. 11-methyl-trans-dodec-2-enoyl-ACPNAD+ oxidoreductase (A-specific) (EC 1.3.1.9), no gene assigned. MetaNetX MNXR27716.
- 11-methyl-dodecanoyl-ACP + proton + Malonyl-[acyl-carrier protein] → 13-methyl-3-oxo-tetra-decanoyl-ACP + acyl carrier protein + Carbon dioxide in the cytosol. 11-methyl-dodecanoyl-ACPmalonyl-[acyl-carrier-protein] C-acyltransferase (decarboxylating) (EC 2.3.1.41), no gene assigned. MetaNetX MNXR47565.
- 13-methyl-3-oxo-tetra-decanoyl-ACP + proton + Nicotinamide adenine dinucleotide phosphate - reduced ⇌ 13-methyl-3-hydroxy-tetra-decanoyl-ACP + Nicotinamide adenine dinucleotide phosphate in the cytosol. 13-methyl-3-oxo-tetra-decanoyl-ACPNADP+ oxidoreductase (EC 1.1.1.100), encoded by Bifidobacterium_longum_subsp_longum_NCIMB8809__.RAST.CDS.117. MetaNetX MNXR27675.
- 13-methyl-3-hydroxy-tetra-decanoyl-ACP → 13-methyl-trans-tetra-dec-2-enoyl-ACP + Water in the cytosol. 13-methyl-3-hydroxy-tetra-decanoyl-ACP hydro-lyase (EC 4.2.1.59), no gene assigned. MetaNetX MNXR27676.
- 13-methyl-trans-tetra-dec-2-enoyl-ACP + proton + Nicotinamide adenine dinucleotide - reduced → 13-methyl-tetra-decanoyl-ACP + Nicotinamide adenine dinucleotide in the cytosol. 13-methyl-trans-tetra-dec-2-enoyl-ACPNAD+ oxidoreductase (A-specific) (EC 1.3.1.9), no gene assigned. MetaNetX MNXR27717.
- 13-methyl-tetra-decanoyl-ACP + proton + Malonyl-[acyl-carrier protein] → 15-methyl-3-oxo-hexa-decanoyl-ACP + acyl carrier protein + Carbon dioxide in the cytosol. 13-methyl-tetra-decanoyl-ACPmalonyl-[acyl-carrier-protein] C-acyltransferase (decarboxylating) (EC 2.3.1.41), no gene assigned. MetaNetX MNXR47566.
- 15-methyl-3-oxo-hexa-decanoyl-ACP + proton + Nicotinamide adenine dinucleotide phosphate - reduced ⇌ 15-methyl-3-hydroxy-hexa-decanoyl-ACP + Nicotinamide adenine dinucleotide phosphate in the cytosol. 15-methyl-3-oxo-hexa-decanoyl-ACPNADP+ oxidoreductase (EC 1.1.1.100), encoded by Bifidobacterium_longum_subsp_longum_NCIMB8809__.RAST.CDS.117. MetaNetX MNXR27679.
- 15-methyl-3-hydroxy-hexa-decanoyl-ACP → 15-methyl-trans-hexa-dec-2-enoyl-ACP + Water in the cytosol. 15-methyl-3-hydroxy-hexa-decanoyl-ACP hydro-lyase (EC 4.2.1.59), no gene assigned. MetaNetX MNXR27680.
- 15-methyl-trans-hexa-dec-2-enoyl-ACP + proton + Nicotinamide adenine dinucleotide phosphate - reduced → 15-methyl-hexa-decanoyl-ACP + Nicotinamide adenine dinucleotide phosphate in the cytosol. 15mtpalm2eACP[c][e]:nad[c]P+ oxidoreductase (A-specific) (EC 1.3.1.10), no gene assigned. MetaNetX MNXR27681.
- 2-methylbutanoyl-ACP,2-methylbutyryl-ACP + proton + Malonyl-[acyl-carrier protein] → 4-methyl-3-oxo-hexanoyl-ACP + acyl carrier protein + Carbon dioxide in the cytosol. 4-methyl-3-oxo-hexanoyl-ACPmalonyl-[acyl-carrier-protein] C-acyltransferase (decarboxylating) (EC 2.3.1.41), no gene assigned. MetaNetX MNXR47554.
- 4-methyl-3-oxo-hexanoyl-ACP + proton + Nicotinamide adenine dinucleotide phosphate - reduced ⇌ 4-methyl-3-hydroxy-hexanoyl-ACP + Nicotinamide adenine dinucleotide phosphate in the cytosol. 4-methyl-3-oxo-hexanoyl-ACPNADP+ oxidoreductase (EC 1.1.1.100), encoded by Bifidobacterium_longum_subsp_longum_NCIMB8809__.RAST.CDS.117. MetaNetX MNXR27634.
- 4-methyl-3-hydroxy-hexanoyl-ACP → 4-methyl-trans-hex-2-enoyl-ACP + Water in the cytosol. 4-methyl-3-hydroxy-hexanoyl-ACP hydro-lyase (EC 4.2.1.59), no gene assigned. MetaNetX MNXR27635.
- 4-methyl-trans-hex-2-enoyl-ACP + proton + Nicotinamide adenine dinucleotide - reduced → 4-methyl-hexanoyl-ACP + Nicotinamide adenine dinucleotide in the cytosol. 4-methyl-trans-hex-2-enoyl-ACPNAD+ oxidoreductase (A-specific) (EC 1.3.1.9), no gene assigned. MetaNetX MNXR27707.
- 4-methyl-hexanoyl-ACP + proton + Malonyl-[acyl-carrier protein] → 6-methyl-3-oxo-octanoyl-ACP + acyl carrier protein + Carbon dioxide in the cytosol. 4-methyl-hexanoyl-ACPmalonyl-[acyl-carrier-protein] C-acyltransferase (decarboxylating) (EC 2.3.1.41), no gene assigned. MetaNetX MNXR47555.
- 6-methyl-3-oxo-octanoyl-ACP + proton + Nicotinamide adenine dinucleotide phosphate - reduced ⇌ 6-methyl-3-hydroxy-octanoyl-ACP + Nicotinamide adenine dinucleotide phosphate in the cytosol. 6-methyl-3-oxo-octanoyl-ACPNADP+ oxidoreductase (EC 1.1.1.100), encoded by Bifidobacterium_longum_subsp_longum_NCIMB8809__.RAST.CDS.117. MetaNetX MNXR27638.
- 6-methyl-3-hydroxy-octanoyl-ACP → 6-methyl-trans-oct-2-enoyl-ACP + Water in the cytosol. 6-methyl-3-hydroxy-octanoyl-ACP hydro-lyase (EC 4.2.1.59), no gene assigned. MetaNetX MNXR27639.
- 6-methyl-trans-oct-2-enoyl-ACP + proton + Nicotinamide adenine dinucleotide - reduced → 6-methyl-octanoyl-ACP + Nicotinamide adenine dinucleotide in the cytosol. 6-methyl-trans-oct-2-enoyl-ACPNAD+ oxidoreductase (A-specific) (EC 1.3.1.9), no gene assigned. MetaNetX MNXR27708.
- 6-methyl-octanoyl-ACP + proton + Malonyl-[acyl-carrier protein] → 8-methyl-3-oxo-decanoyl-ACP + acyl carrier protein + Carbon dioxide in the cytosol. 6-methyl-octanoyl-ACPmalonyl-[acyl-carrier-protein] C-acyltransferase (decarboxylating) (EC 2.3.1.41), no gene assigned. MetaNetX MNXR47556.
- 8-methyl-3-oxo-decanoyl-ACP + proton + Nicotinamide adenine dinucleotide phosphate - reduced ⇌ 8-methyl-3-hydroxy-decanoyl-ACP + Nicotinamide adenine dinucleotide phosphate in the cytosol. 8-methyl-3-oxo-decanoyl-ACPNADP+ oxidoreductase (EC 1.1.1.100), encoded by Bifidobacterium_longum_subsp_longum_NCIMB8809__.RAST.CDS.117. MetaNetX MNXR27642.
- 8-methyl-3-hydroxy-decanoyl-ACP → 8-methyl-trans-dec-2-enoyl-ACP + Water in the cytosol. 8-methyl-3-hydroxy-decanoyl-ACP hydro-lyase (EC 4.2.1.59), no gene assigned. MetaNetX MNXR27643.
- 8-methyl-trans-dec-2-enoyl-ACP + proton + Nicotinamide adenine dinucleotide - reduced → 8-methyl-decanoyl-ACP + Nicotinamide adenine dinucleotide in the cytosol. 8-methyl-trans-dec-2-enoyl-ACPNAD+ oxidoreductase (A-specific) (EC 1.3.1.9), no gene assigned. MetaNetX MNXR27709.
- 8-methyl-decanoyl-ACP + proton + Malonyl-[acyl-carrier protein] → 10-methyl-3-oxo-dodecanoyl-ACP + acyl carrier protein + Carbon dioxide in the cytosol. 8-methyl-decanoyl-ACPmalonyl-[acyl-carrier-protein] C-acyltransferase (decarboxylating) (EC 2.3.1.41), no gene assigned. MetaNetX MNXR47557.
- 10-methyl-3-oxo-dodecanoyl-ACP + proton + Nicotinamide adenine dinucleotide phosphate - reduced ⇌ 10-methyl-3-hydroxy-dodecanoyl-ACP + Nicotinamide adenine dinucleotide phosphate in the cytosol. 10-methyl-3-oxo-dodecanoyl-ACPNADP+ oxidoreductase (EC 1.1.1.100), encoded by Bifidobacterium_longum_subsp_longum_NCIMB8809__.RAST.CDS.117. MetaNetX MNXR27646.
- 10-methyl-3-hydroxy-dodecanoyl-ACP → 10-methyl-trans-dodec-2-enoyl-ACP + Water in the cytosol. 10-methyl-3-hydroxy-dodecanoyl-ACP hydro-lyase (EC 4.2.1.59), no gene assigned. MetaNetX MNXR27647.
- 10-methyl-trans-dodec-2-enoyl-ACP + proton + Nicotinamide adenine dinucleotide - reduced → 10-methyl-dodecanoyl-ACP + Nicotinamide adenine dinucleotide in the cytosol. 10-methyl-trans-dodec-2-enoyl-ACPNAD+ oxidoreductase (A-specific) (EC 1.3.1.9), no gene assigned. MetaNetX MNXR27710.
- 10-methyl-dodecanoyl-ACP + proton + Malonyl-[acyl-carrier protein] → 12-methyl-3-oxo-tetra-decanoyl-ACP + acyl carrier protein + Carbon dioxide in the cytosol. 10-methyl-dodecanoyl-ACPmalonyl-[acyl-carrier-protein] C-acyltransferase (decarboxylating) (EC 2.3.1.41), no gene assigned. MetaNetX MNXR47558.
- 12-methyl-3-oxo-tetra-decanoyl-ACP + proton + Nicotinamide adenine dinucleotide phosphate - reduced ⇌ 12-methyl-3-hydroxy-tetra-decanoyl-ACP + Nicotinamide adenine dinucleotide phosphate in the cytosol. 12-methyl-3-oxo-tetra-decanoyl-ACPNADP+ oxidoreductase (EC 1.1.1.100), encoded by Bifidobacterium_longum_subsp_longum_NCIMB8809__.RAST.CDS.117. MetaNetX MNXR27650.
- 12-methyl-3-hydroxy-tetra-decanoyl-ACP → 12-methyl-trans-tetra-dec-2-enoyl-ACP + Water in the cytosol. 12-methyl-3-hydroxy-tetra-decanoyl-ACP hydro-lyase (EC 4.2.1.59), no gene assigned. MetaNetX MNXR27651.
- 12-methyl-trans-tetra-dec-2-enoyl-ACP + proton + Nicotinamide adenine dinucleotide - reduced → 12-methyl-tetra-decanoyl-ACP + Nicotinamide adenine dinucleotide in the cytosol. 12-methyl-trans-tetra-dec-2-enoyl-ACPNAD+ oxidoreductase (A-specific) (EC 1.3.1.9), no gene assigned. MetaNetX MNXR27711.
- 12-methyl-tetra-decanoyl-ACP + proton + Malonyl-[acyl-carrier protein] → 14-methyl-3-oxo-hexa-decanoyl-ACP + acyl carrier protein + Carbon dioxide in the cytosol. 12-methyl-tetra-decanoyl-ACPmalonyl-[acyl-carrier-protein] C-acyltransferase (decarboxylating) (EC 2.3.1.41), no gene assigned. MetaNetX MNXR47559.
- 14-methyl-3-oxo-hexa-decanoyl-ACP + proton + Nicotinamide adenine dinucleotide phosphate - reduced ⇌ 14-methyl-3-hydroxy-hexa-decanoyl-ACP + Nicotinamide adenine dinucleotide phosphate in the cytosol. 14-methyl-3-oxo-hexa-decanoyl-ACPNADP+ oxidoreductase (EC 1.1.1.100), encoded by Bifidobacterium_longum_subsp_longum_NCIMB8809__.RAST.CDS.117. MetaNetX MNXR27654.
- 14-methyl-3-hydroxy-hexa-decanoyl-ACP → 14-methyl-trans-hexa-dec-2-enoyl-ACP + Water in the cytosol. 14-methyl-3-hydroxy-hexa-decanoyl-ACP hydro-lyase (EC 4.2.1.59), no gene assigned. MetaNetX MNXR27655.
- 14-methyl-trans-hexa-dec-2-enoyl-ACP + proton + Nicotinamide adenine dinucleotide phosphate - reduced → 14-methyl-hexa-decanoyl-ACP + Nicotinamide adenine dinucleotide phosphate in the cytosol. 14mtpalm2eACP[c][e]:nad[c]P+ oxidoreductase (A-specific) (EC 1.3.1.10), no gene assigned. MetaNetX MNXR27656.
- ATP + Coenzyme A + tetradecanoate (n-C14:0) → AMP + Diphosphate + Tetradecanoyl-CoA (n-C14:0CoA) in the cytosol. Fatty-Acid- Coenzyme A Ligase (Tetradecanoate) (EC 6.2.1.3), encoded by Bifidobacterium_longum_subsp_longum_NCIMB8809__.RAST.CDS.794 or Bifidobacterium_longum_subsp_longum_NCIMB8809__.RAST.CDS.1492 or Bifidobacterium_longum_subsp_longum_NCIMB8809__.RAST.CDS.1001 or Bifidobacterium_longum_subsp_longum_NCIMB8809__.RAST.CDS.335.
- ATP + Coenzyme A + Hexadecanoate (n-C16:0) → AMP + Palmitoyl-CoA (n-C16:0CoA) + Diphosphate in the cytosol. C160 Fatty Acid Activation (EC 6.2.1.3), encoded by Bifidobacterium_longum_subsp_longum_NCIMB8809__.RAST.CDS.1001 or Bifidobacterium_longum_subsp_longum_NCIMB8809__.RAST.CDS.335 or Bifidobacterium_longum_subsp_longum_NCIMB8809__.RAST.CDS.794 or Bifidobacterium_longum_subsp_longum_NCIMB8809__.RAST.CDS.1492.
- ATP + Coenzyme A + Hexadecenoate (n-C16:1) ⇌ AMP + Hexadecenoyl-CoA (n-C16:1CoA) + Diphosphate in the cytosol. Fatty-Acid- Coenzyme A Ligase (Hexadecenoate), encoded by Bifidobacterium_longum_subsp_longum_NCIMB8809__.RAST.CDS.1492 or Bifidobacterium_longum_subsp_longum_NCIMB8809__.RAST.CDS.794 or Bifidobacterium_longum_subsp_longum_NCIMB8809__.RAST.CDS.335 or Bifidobacterium_longum_subsp_longum_NCIMB8809__.RAST.CDS.1001. MetaNetX MNXR99156.
- ATP + Coenzyme A + octadecanoate (n-C18:0) → AMP + Diphosphate + Stearoyl-CoA (n-C18:0CoA) in the cytosol. C180 Fatty Acid Activation (EC 6.2.1.3), encoded by Bifidobacterium_longum_subsp_longum_NCIMB8809__.RAST.CDS.1001 or Bifidobacterium_longum_subsp_longum_NCIMB8809__.RAST.CDS.335 or Bifidobacterium_longum_subsp_longum_NCIMB8809__.RAST.CDS.794 or Bifidobacterium_longum_subsp_longum_NCIMB8809__.RAST.CDS.1492.
- ATP + Coenzyme A + octadecenoate (n-C18:1) → AMP + Octadecenoyl-CoA (n-C18:1CoA) + Diphosphate in the cytosol. C181 Fatty Acid Activation (EC 6.2.1.3), encoded by Bifidobacterium_longum_subsp_longum_NCIMB8809__.RAST.CDS.1492 or Bifidobacterium_longum_subsp_longum_NCIMB8809__.RAST.CDS.794 or Bifidobacterium_longum_subsp_longum_NCIMB8809__.RAST.CDS.335 or Bifidobacterium_longum_subsp_longum_NCIMB8809__.RAST.CDS.1001.
- ATP + Coenzyme A + Fatty acid (Anteiso-C15:0) ⇌ fa4coa,Anteiso-C15:0 CoA Anteisopentadecanoyl-CoA + AMP + Diphosphate in the cytosol. fatty-acid--CoA ligase (ANTEISO15) (EC 6.2.1.3), encoded by Bifidobacterium_longum_subsp_longum_NCIMB8809__.RAST.CDS.794 or Bifidobacterium_longum_subsp_longum_NCIMB8809__.RAST.CDS.1492 or Bifidobacterium_longum_subsp_longum_NCIMB8809__.RAST.CDS.1001 or Bifidobacterium_longum_subsp_longum_NCIMB8809__.RAST.CDS.335. MetaNetX MNXR27602.
- ATP + Coenzyme A + Fatty acid (Anteiso-C17:0) ⇌ fa12coa,Anteiso-C17:0 CoA Anteisoheptadecanoyl-CoA + AMP + Diphosphate in the cytosol. fatty-acid--CoA ligase (ANTEISO17) (EC 6.2.1.3), encoded by Bifidobacterium_longum_subsp_longum_NCIMB8809__.RAST.CDS.335 or Bifidobacterium_longum_subsp_longum_NCIMB8809__.RAST.CDS.1001 or Bifidobacterium_longum_subsp_longum_NCIMB8809__.RAST.CDS.1492 or Bifidobacterium_longum_subsp_longum_NCIMB8809__.RAST.CDS.794. MetaNetX MNXR27605.
- ATP + Coenzyme A + Fatty acid (Iso-C14:0) ⇌ AMP + fa1coa,Iso-C14:0 CoA Isotetradecanoyl-CoA + Diphosphate in the cytosol. fatty-acid--CoA ligase (ISO14) (EC 6.2.1.3), encoded by Bifidobacterium_longum_subsp_longum_NCIMB8809__.RAST.CDS.1492 or Bifidobacterium_longum_subsp_longum_NCIMB8809__.RAST.CDS.794 or Bifidobacterium_longum_subsp_longum_NCIMB8809__.RAST.CDS.335 or Bifidobacterium_longum_subsp_longum_NCIMB8809__.RAST.CDS.1001. MetaNetX MNXR27601.
- ATP + Coenzyme A + Fatty acid (Iso-C15:0) ⇌ AMP + fa3coa,Iso-C15:0 CoA Isopentadecanoyl-CoA + Diphosphate in the cytosol. fatty-acid--CoA ligase (ISO15) (EC 6.2.1.3), encoded by Bifidobacterium_longum_subsp_longum_NCIMB8809__.RAST.CDS.1492 or Bifidobacterium_longum_subsp_longum_NCIMB8809__.RAST.CDS.794 or Bifidobacterium_longum_subsp_longum_NCIMB8809__.RAST.CDS.335 or Bifidobacterium_longum_subsp_longum_NCIMB8809__.RAST.CDS.1001. MetaNetX MNXR27603.
- ATP + Coenzyme A + Fatty acid (iso-C16:0) ⇌ AMP + fa6coa,Iso-C16:0 CoA Isohexadecanoyl-CoA + Diphosphate in the cytosol. fatty-acid--CoA ligase (ISO16) (EC 6.2.1.3), encoded by Bifidobacterium_longum_subsp_longum_NCIMB8809__.RAST.CDS.1001 or Bifidobacterium_longum_subsp_longum_NCIMB8809__.RAST.CDS.335 or Bifidobacterium_longum_subsp_longum_NCIMB8809__.RAST.CDS.794 or Bifidobacterium_longum_subsp_longum_NCIMB8809__.RAST.CDS.1492. MetaNetX MNXR27604.
- ATP + Coenzyme A + Fatty acid (Iso-C17:0) ⇌ AMP + fa11coa, Iso-C17:0 CoA Isoheptadecanoyl-CoA + Diphosphate in the cytosol. fatty-acid--CoA ligase (ISO17) (EC 6.2.1.3), encoded by Bifidobacterium_longum_subsp_longum_NCIMB8809__.RAST.CDS.335 or Bifidobacterium_longum_subsp_longum_NCIMB8809__.RAST.CDS.1001 or Bifidobacterium_longum_subsp_longum_NCIMB8809__.RAST.CDS.1492 or Bifidobacterium_longum_subsp_longum_NCIMB8809__.RAST.CDS.794. MetaNetX MNXR27606.
- Acetoacetyl-CoA + proton + Nicotinamide adenine dinucleotide - reduced ⇌ (S)-3-hydroxybutanoyl-CoA(4-) + Nicotinamide adenine dinucleotide in the cytosol. 3-hydroxyacyl-CoA dehydrogenase (acetoacetyl-CoA) (EC 1.1.1.35), encoded by unknown gene and Bifidobacterium_longum_subsp_longum_NCIMB8809__.RAST.CDS.1356. MetaNetX MNXR2899.
- 3-Oxohexanoyl-CoA + proton + Nicotinamide adenine dinucleotide - reduced ⇌ (S)-3-Hydroxyhexanoyl-CoA + Nicotinamide adenine dinucleotide in the cytosol. 3-hydroxyacyl-CoA dehydrogenase (3-oxohexanoyl-CoA) (EC 1.1.1.35), encoded by Bifidobacterium_longum_subsp_longum_NCIMB8809__.RAST.CDS.1356 and unknown gene. MetaNetX MNXR2901.
- 3-Oxooctanoyl-CoA + proton + Nicotinamide adenine dinucleotide - reduced ⇌ (S)-3-Hydroxyoctanoyl-CoA + Nicotinamide adenine dinucleotide in the cytosol. 3-hydroxyacyl-CoA dehydrogenase (3-oxooctanoyl-CoA) (EC 1.1.1.35), encoded by Bifidobacterium_longum_subsp_longum_NCIMB8809__.RAST.CDS.1356 and unknown gene. MetaNetX MNXR2902.
- 3-Oxodecanoyl-CoA + proton + Nicotinamide adenine dinucleotide - reduced ⇌ (S)-3-Hydroxydecanoyl-CoA + Nicotinamide adenine dinucleotide in the cytosol. 3-hydroxyacyl-CoA dehydrogenase (3-oxodecanoyl-CoA) (EC 1.1.1.35), encoded by Bifidobacterium_longum_subsp_longum_NCIMB8809__.RAST.CDS.1356 and unknown gene. MetaNetX MNXR2903.
- 3-Oxododecanoyl-CoA + proton + Nicotinamide adenine dinucleotide - reduced ⇌ (S)-3-Hydroxydodecanoyl-CoA + Nicotinamide adenine dinucleotide in the cytosol. 3-hydroxyacyl-CoA dehydrogenase (3-oxododecanoyl-CoA) (EC 1.1.1.35), encoded by Bifidobacterium_longum_subsp_longum_NCIMB8809__.RAST.CDS.1356 and unknown gene. MetaNetX MNXR2904.
- 3-Oxotetradecanoyl-CoA + proton + Nicotinamide adenine dinucleotide - reduced ⇌ (S)-3-Hydroxytetradecanoyl-CoA + Nicotinamide adenine dinucleotide in the cytosol. 3-hydroxyacyl-CoA dehydrogenase (3-oxotetradecanoyl-CoA) (EC 1.1.1.35), encoded by Bifidobacterium_longum_subsp_longum_NCIMB8809__.RAST.CDS.1356 and unknown gene. MetaNetX MNXR2905.
- 3-oxopalmitoyl-CoA(4-) + proton + Nicotinamide adenine dinucleotide - reduced ⇌ (S)-3-Hydroxyhexadecanoyl-CoA + Nicotinamide adenine dinucleotide in the cytosol. 3-hydroxyacyl-CoA dehydrogenase (3-oxohexadecanoyl-CoA) (EC 1.1.1.35), encoded by Bifidobacterium_longum_subsp_longum_NCIMB8809__.RAST.CDS.1356 and unknown gene. MetaNetX MNXR2906.
- (2S,3S)-3-hydroxy-2-methylbutanoyl-CoA(4-) + Nicotinamide adenine dinucleotide ⇌ 2-methylacetoacetyl-CoA(4-) + proton + Nicotinamide adenine dinucleotide - reduced in the cytosol. 3-hydroxyacyl-CoA dehydrogenase (2-Methylacetoacetyl-CoA) (EC 1.1.1.35), encoded by unknown gene and Bifidobacterium_longum_subsp_longum_NCIMB8809__.RAST.CDS.1356. MetaNetX MNXR2909.
- (3S)-3-Hydroxyadipyl-CoA + Nicotinamide adenine dinucleotide → proton + Nicotinamide adenine dinucleotide - reduced + 3-Oxoadipyl-CoA in the cytosol. 3-hydroxyadipyl-CoA dehydrogenase (NADH) (EC 1.1.1.35), encoded by Bifidobacterium_longum_subsp_longum_NCIMB8809__.RAST.CDS.1356 and unknown gene. MetaNetX MNXR60328.
- Acetyl-ACP + proton + Malonyl-[acyl-carrier protein] → acyl carrier protein + Acetoacetyl-ACP + Carbon dioxide in the cytosol. beta-ketoacyl-ACP synthase (EC 2.3.1.41), no gene assigned. MetaNetX MNXR83172.
- Acetoacetyl-ACP + proton + Nicotinamide adenine dinucleotide phosphate - reduced ⇌ (3R)-3-Hydroxyacyl-[acyl-carrier protein] + Nicotinamide adenine dinucleotide phosphate in the cytosol. 3-oxoacyl-[acyl-carrier-protein] reductase (n-C4:0) (EC 1.1.1.100), encoded by Bifidobacterium_longum_subsp_longum_NCIMB8809__.RAST.CDS.117. MetaNetX MNXR74285.
- (3R)-3-Hydroxyacyl-[acyl-carrier protein] → But-2-enoyl-[acyl-carrier protein] + Water in the cytosol. 3-hydroxyacyl-[acyl-carrier-protein] dehydratase (n-C4:0) (EC 4.2.1.59), no gene assigned. MetaNetX MNXR71008.
- But-2-enoyl-[acyl-carrier protein] + proton + Nicotinamide adenine dinucleotide - reduced → Butyryl-ACP (n-C4:0ACP) + Nicotinamide adenine dinucleotide in the cytosol. enoyl-[acyl-carrier-protein] reductase (NADH) (n-C4:0) (EC 1.3.1.9), no gene assigned.
- Butyryl-ACP (n-C4:0ACP) + proton + Malonyl-[acyl-carrier protein] → 3-Oxohexanoyl-[acyl-carrier protein] + acyl carrier protein + Carbon dioxide in the cytosol. 3-oxoacyl-[acyl-carrier-protein] synthase (n-C6:0) (EC 2.3.1.41), no gene assigned. MetaNetX MNXR81385.
- 3-Oxohexanoyl-[acyl-carrier protein] + proton + Nicotinamide adenine dinucleotide phosphate - reduced ⇌ (R)-3-Hydroxyhexanoyl-[acyl-carrier protein] + Nicotinamide adenine dinucleotide phosphate in the cytosol. 3-oxoacyl-[acyl-carrier-protein] reductase (n-C6:0) (EC 1.1.1.100), encoded by Bifidobacterium_longum_subsp_longum_NCIMB8809__.RAST.CDS.117. MetaNetX MNXR68190.
- (R)-3-Hydroxyhexanoyl-[acyl-carrier protein] → Water + trans-Hex-2-enoyl-[acyl-carrier protein] in the cytosol. 3-hydroxyacyl-[acyl-carrier-protein] dehydratase (n-C6:0) (EC 4.2.1.59), no gene assigned. MetaNetX MNXR68177.
- proton + Nicotinamide adenine dinucleotide - reduced + trans-Hex-2-enoyl-[acyl-carrier protein] → Hexanoyl-ACP (n-C6:0ACP) + Nicotinamide adenine dinucleotide in the cytosol. enoyl-[acyl-carrier-protein] reductase (NADH) (n-C6:0) (EC 1.3.1.9), no gene assigned. MetaNetX MNXR68780.
- proton + Hexanoyl-ACP (n-C6:0ACP) + Malonyl-[acyl-carrier protein] → 3-Oxooctanoyl-[acyl-carrier protein] + acyl carrier protein + Carbon dioxide in the cytosol. 3-oxoacyl-[acyl-carrier-protein] synthase (n-C8:0) (EC 2.3.1.41), no gene assigned. MetaNetX MNXR81386.
- 3-Oxooctanoyl-[acyl-carrier protein] + proton + Nicotinamide adenine dinucleotide phosphate - reduced ⇌ (R)-3-Hydroxyoctanoyl-[acyl-carrier protein] + Nicotinamide adenine dinucleotide phosphate in the cytosol. 3-oxoacyl-[acyl-carrier-protein] reductase (n-C8:0) (EC 1.1.1.100), encoded by Bifidobacterium_longum_subsp_longum_NCIMB8809__.RAST.CDS.117. MetaNetX MNXR68191.
- (R)-3-Hydroxyoctanoyl-[acyl-carrier protein] → Water + trans-Oct-2-enoyl-[acyl-carrier protein] in the cytosol. 3-hydroxyacyl-[acyl-carrier-protein] dehydratase (n-C8:0) (EC 4.2.1.59), no gene assigned. MetaNetX MNXR68178.
- proton + Nicotinamide adenine dinucleotide - reduced + trans-Oct-2-enoyl-[acyl-carrier protein] → Nicotinamide adenine dinucleotide + Octanoyl-ACP (n-C8:0ACP) in the cytosol. enoyl-[acyl-carrier-protein] reductase (NADH) (n-C8:0) (EC 1.3.1.9), no gene assigned. MetaNetX MNXR68782.
- proton + Malonyl-[acyl-carrier protein] + Octanoyl-ACP (n-C8:0ACP) → 3-Oxodecanoyl-[acyl-carrier protein] + acyl carrier protein + Carbon dioxide in the cytosol. 3-oxoacyl-[acyl-carrier-protein] synthase (n-C10:0) (EC 2.3.1.41), no gene assigned. MetaNetX MNXR81380.
- 3-Oxodecanoyl-[acyl-carrier protein] + proton + Nicotinamide adenine dinucleotide phosphate - reduced ⇌ (R)-3-Hydroxydecanoyl-[acyl-carrier protein] + Nicotinamide adenine dinucleotide phosphate in the cytosol. 3-oxoacyl-[acyl-carrier-protein] reductase (n-C10:0) (EC 1.1.1.100), encoded by Bifidobacterium_longum_subsp_longum_NCIMB8809__.RAST.CDS.117. MetaNetX MNXR68183.
- (R)-3-Hydroxydecanoyl-[acyl-carrier protein] → Water + trans-Dec-2-enoyl-[acyl-carrier protein] in the cytosol. 3-hydroxyacyl-[acyl-carrier-protein] dehydratase (n-C10:0) (EC 4.2.1.59), no gene assigned. MetaNetX MNXR68167.
- proton + Nicotinamide adenine dinucleotide - reduced + trans-Dec-2-enoyl-[acyl-carrier protein] → Decanoyl-ACP (n-C10:0ACP) + Nicotinamide adenine dinucleotide in the cytosol. enoyl-[acyl-carrier-protein] reductase (NADH) (n-C10:0) (EC 1.3.1.9), no gene assigned. MetaNetX MNXR68768.
- Decanoyl-ACP (n-C10:0ACP) + proton + Malonyl-[acyl-carrier protein] → 3-Oxododecanoyl-[acyl-carrier protein] + acyl carrier protein + Carbon dioxide in the cytosol. 3-oxoacyl-[acyl-carrier-protein] synthase (n-C12:0) (EC 2.3.1.41), no gene assigned. MetaNetX MNXR81381.
- 3-Oxododecanoyl-[acyl-carrier protein] + proton + Nicotinamide adenine dinucleotide phosphate - reduced ⇌ (R)-3-Hydroxydodecanoyl-[acyl-carrier protein] + Nicotinamide adenine dinucleotide phosphate in the cytosol. 3-oxoacyl-[acyl-carrier-protein] reductase (n-C12:0) (EC 1.1.1.100), encoded by Bifidobacterium_longum_subsp_longum_NCIMB8809__.RAST.CDS.117. MetaNetX MNXR68184.
- (R)-3-Hydroxydodecanoyl-[acyl-carrier protein] → Water + trans-Dodec-2-enoyl-[acyl-carrier protein] in the cytosol. 3-hydroxyacyl-[acyl-carrier-protein] dehydratase (n-C12:0) (EC 4.2.1.59), no gene assigned. MetaNetX MNXR68168.
- proton + Nicotinamide adenine dinucleotide - reduced + trans-Dodec-2-enoyl-[acyl-carrier protein] → Dodecanoyl-ACP (n-C12:0ACP) + Nicotinamide adenine dinucleotide in the cytosol. enoyl-[acyl-carrier-protein] reductase (NADH) (n-C12:0) (EC 1.3.1.9), no gene assigned. MetaNetX MNXR68770.
- Dodecanoyl-ACP (n-C12:0ACP) + proton + Malonyl-[acyl-carrier protein] → 3-Oxotetradecanoyl-[acyl-carrier protein] + acyl carrier protein + Carbon dioxide in the cytosol. 3-oxoacyl-[acyl-carrier-protein] synthase (n-C14:0) (EC 2.3.1.41), no gene assigned. MetaNetX MNXR81382.
- 3-Oxotetradecanoyl-[acyl-carrier protein] + proton + Nicotinamide adenine dinucleotide phosphate - reduced ⇌ (R)-3-Hydroxytetradecanoyl-[acyl-carrier protein] + Nicotinamide adenine dinucleotide phosphate in the cytosol. 3-oxoacyl-[acyl-carrier-protein] reductase (n-C14:0) (EC 1.1.1.100), encoded by Bifidobacterium_longum_subsp_longum_NCIMB8809__.RAST.CDS.117. MetaNetX MNXR68185.
- (R)-3-Hydroxytetradecanoyl-[acyl-carrier protein] → Water + trans-Tetradec-2-enoyl-[acyl-carrier protein] in the cytosol. 3-hydroxyacyl-[acyl-carrier-protein] dehydratase (n-C14:0) (EC 4.2.1.59), no gene assigned. MetaNetX MNXR68170.
- proton + Nicotinamide adenine dinucleotide - reduced + trans-Tetradec-2-enoyl-[acyl-carrier protein] → Myristoyl-ACP (n-C14:0ACP) + Nicotinamide adenine dinucleotide in the cytosol. enoyl-[acyl-carrier-protein] reductase (NADH) (n-C14:0) (EC 1.3.1.9), no gene assigned. MetaNetX MNXR68773.
- proton + Malonyl-[acyl-carrier protein] + Myristoyl-ACP (n-C14:0ACP) → 3-Oxohexadecanoyl-[acyl-carrier protein] + acyl carrier protein + Carbon dioxide in the cytosol. 3-oxoacyl-[acyl-carrier-protein] synthase (n-C16:0) (EC 2.3.1.41), no gene assigned. MetaNetX MNXR81383.
- 3-Oxohexadecanoyl-[acyl-carrier protein] + proton + Nicotinamide adenine dinucleotide phosphate - reduced ⇌ R-3-hydroxypalmitoyl-[acyl-carrier protein] + Nicotinamide adenine dinucleotide phosphate in the cytosol. 3-oxoacyl-[acyl-carrier-protein] reductase (n-C16:0) (EC 1.1.1.100), encoded by Bifidobacterium_longum_subsp_longum_NCIMB8809__.RAST.CDS.117. MetaNetX MNXR68186.
- R-3-hydroxypalmitoyl-[acyl-carrier protein] → Water + trans-Hexadec-2-enoyl-[acyl-carrier protein] in the cytosol. 3-hydroxyacyl-[acyl-carrier-protein] dehydratase (n-C16:0) (EC 4.2.1.59), no gene assigned. MetaNetX MNXR68172.
- proton + Nicotinamide adenine dinucleotide - reduced + trans-Hexadec-2-enoyl-[acyl-carrier protein] → Nicotinamide adenine dinucleotide + Palmitoyl-ACP (n-C16:0ACP) in the cytosol. enoyl-[acyl-carrier-protein] reductase (NADH) (n-C16:0) (EC 1.3.1.9), no gene assigned. MetaNetX MNXR74372.
- proton + Malonyl-[acyl-carrier protein] + Palmitoyl-ACP (n-C16:0ACP) → 3-Oxooctadecanoyl-[acyl-carrier protein] + acyl carrier protein + Carbon dioxide in the cytosol. 3-oxoacyl-[acyl-carrier-protein] synthase (n-C18:0) (EC 2.3.1.41), no gene assigned. MetaNetX MNXR79893.
- 3-Oxooctadecanoyl-[acyl-carrier protein] + proton + Nicotinamide adenine dinucleotide phosphate - reduced ⇌ (R)-3-Hydroxyoctadecanoyl-[acyl-carrier protein] + Nicotinamide adenine dinucleotide phosphate in the cytosol. 3-oxoacyl-[acyl-carrier-protein] reductase (n-C18:0) (EC 1.1.1.100), encoded by Bifidobacterium_longum_subsp_longum_NCIMB8809__.RAST.CDS.117. MetaNetX MNXR27735.
- (R)-3-Hydroxyoctadecanoyl-[acyl-carrier protein] → Water + trans-octadec-2-enoyl-[acyl-carrier protein] in the cytosol. 3-hydroxyacyl-[acyl-carrier-protein] dehydratase (n-C18:0) (EC 4.2.1.59), no gene assigned. MetaNetX MNXR27736.
- proton + Nicotinamide adenine dinucleotide - reduced + trans-octadec-2-enoyl-[acyl-carrier protein] → Nicotinamide adenine dinucleotide + Octadecanoyl-ACP (n-C18:0ACP) in the cytosol. enoyl-[acyl-carrier-protein] reductase (NADH) (n-C18:0) (EC 1.3.1.9), no gene assigned. MetaNetX MNXR27738.